Nitrate reduction (assimilation) in Mycobacterium innocens

Class: Nitrogen metabolism. Proteins placed by automatic annotation (unreviewed entries).

Member: assimilatory sulfite reductase (ferredoxin) (EC 1.8.7.1). Genes: nasD_1 (LAUMK13_00268, A0A498PQH5), nasD_3 (LAUMK13_03430, A0A498Q9X6)
  hydrogen sulfide + 6 oxidized [2Fe-2S]-[ferredoxin] + 3 H2O = sulfite + 6 reduced [2Fe-2S]-[ferredoxin] + 7 H(+) [RHEA:23132]
